Teichoic acid biosynthesis - Herpetosiphon aurantiacus
KEGG pathway hau00552
Organism: Herpetosiphon aurantiacus (Prokaryotes > Bacteria > Chloroflexota > Herpetosiphon)
Genes are placed on KEGG's reference pathway by orthology. The organism may not use every step.
Class: Metabolism > Glycan biosynthesis and metabolism

Teichoic acids (TAs) are a class of cell surface glycopolymers found in the cell wall of Gram-positive bacteria. They are anionic polymers consisting of glycerol phosphate (GroP) or ribitol phosphate (RboP) repeat units linked by phosphodiester bonds. There are two types of teichoic acids: wall teichoic acid (WTA), which is attached to peptidoglycan by a disaccharide linkage unit, and lipoteichoic acid (LTA), which is attached to the plasma membrane by the Glc-DAG anchor. The repat units of both WTA and LTA may further be modified by glycosyl residues and/or D-alanine esters, generating structural variations.

Reactions
di-trans,poly-cis-Undecaprenyl diphosphate => di-trans,poly-cis-Undecaprenyl phosphate. di-trans,poly-cis-Undecaprenyl diphosphate + H2O <=> di-trans,poly-cis-Undecaprenyl phosphate + Orthophosphate (R05627, EC 3.6.1.27). Catalysed by undecaprenyl-diphosphatase: Haur_0708.
UDP-N-acetyl-D-glucosamine + di-trans,poly-cis-Undecaprenyl phosphate => N-Acetyl-alpha-D-glucosaminyl-diphospho-ditrans,octacis-undecaprenol. UDP-N-acetyl-D-glucosamine + di-trans,poly-cis-Undecaprenyl phosphate <=> N-Acetyl-alpha-D-glucosaminyl-diphospho-ditrans,octacis-undecaprenol + UMP (R12859, EC 2.7.8.33). Catalysed by UDP-GlcNAc:undecaprenyl-phosphate/decaprenyl-phosphate GlcNAc-1-phosphate transferase: Haur_3322.
N-Acetyl-alpha-D-glucosaminyl-diphospho-ditrans,octacis-undecaprenol + UDP-N-acetyl-D-mannosamine => N-Acetyl-beta-D-mannosaminyl-(1->4)-N-acetyl-alpha-D-glucosaminyl-diphospho-ditrans,octacis-undecaprenol. UDP-N-acetyl-D-mannosamine + N-Acetyl-alpha-D-glucosaminyl-diphospho-ditrans,octacis-undecaprenol <=> N-Acetyl-beta-D-mannosaminyl-(1->4)-N-acetyl-alpha-D-glucosaminyl-diphospho-ditrans,octacis-undecaprenol + UDP (R06129, EC 2.4.1.187). Catalysed by N-acetylglucosaminyldiphosphoundecaprenol N-acetyl-beta-D-mannosaminyltransferase: Haur_2744.

Other genes on the map
Haur_4851: cell envelope-related transcriptional attenuator [K01005; EC 2.7.8.-]
